L-methionine biosynthesis via salvage pathway in Vibrio qinghaiensis

Class: Amino-acid biosynthesis. Proteins placed by automatic annotation (unreviewed entries).

Sub-pathway: S-methyl-5-thio-alpha-D-ribose 1-phosphate from S-methyl-5'-thioadenosine (hydrolase route)
Step 1 of 2: adenosylhomocysteine nucleosidase (EC 3.2.2.9); methylthioadenosine nucleosidase (EC 3.2.2.16). Genes: mtnN (CCZ37_10400, A0A223MZJ2)
  S-methyl-5'-thioadenosine + H2O = 5-(methylsulfanyl)-D-ribose + adenine [RHEA:13617]
  5'-deoxyadenosine + H2O = 5-deoxy-D-ribose + adenine [RHEA:29859]
  S-adenosyl-L-homocysteine + H2O = S-(5-deoxy-D-ribos-5-yl)-L-homocysteine + adenine [RHEA:17805]
